Organism: Triticum dicoccoides
Source: MapMan bin assignment (PLAZA 5.0)

Genes assigned to this bin (3):
- TRIDC6AG060120
- TRIDC6BG073500
- TRIDC7AG078070

MapMan bin: RNA processing > pre-mRNA splicing > U2-type-intron-specific major spliceosome > U2 small nuclear ribonucleoprotein particle (snRNP) > splicing factor 3B complex > component SF3B2
Identifier: 16.2.1.2.4.2
Parent bin: RNA processing > pre-mRNA splicing > U2-type-intron-specific major spliceosome > U2 small nuclear ribonucleoprotein particle (snRNP) > splicing factor 3B complex
